Organism: Plasmodium vivax Sal-1. Proteins placed by automatic annotation (unreviewed entries).

Other members. Genes: PVX_114995 (A5K2L3), PVX_117915 (A5K3P5), PVX_100800 (A5K8N3)

Pathway: protein sumoylation (protein modification) in Plasmodium vivax Sal-1.
